L-arabinose degradation via L-arabinitol in Talaromyces amestolkiae

Class: Carbohydrate degradation. Proteins placed by automatic annotation (unreviewed entries).

Sub-pathway: D-xylulose 5-phosphate from L-arabinose (fungal route)
Step 4 of 5: D-xylulose reductase (EC 1.1.1.9). Genes: BHQ10_002696 (A0A364KT05), BHQ10_003153 (A0A364KUG9)
  xylitol + NAD(+) = D-xylulose + NADH + H(+) [RHEA:20433]
